A KEGG organism pathway
Organism: Chromobacterium rhizoryzae (Prokaryotes > Bacteria > Betaproteobacteria > Chromobacterium)
Projected from a reference pathway through KEGG orthologs, so not all of it need apply to this organism.

[Reaction sequence 1]
(1) Anthranilate => Catechol. Anthranilate + Oxygen + NADH + H+ <=> Catechol + Ammonia + CO2 + NAD+ (R00823, EC 1.14.12.1). Catalysed by anthranilate 1,2-dioxygenase (deaminating, decarboxylating) large subunit: antA (D1345_11065); anthranilate 1,2-dioxygenase (deaminating, decarboxylating) small subunit: antB (D1345_11070); anthranilate 1,2-dioxygenase reductase component: antC (D1345_11075). Alternatively: Anthranilate + Oxygen + NADPH + H+ <=> Catechol + Ammonia + CO2 + NADP+ (R00825, EC 1.14.12.1). Catalysed by anthranilate 1,2-dioxygenase (deaminating, decarboxylating) large subunit: antA; anthranilate 1,2-dioxygenase (deaminating, decarboxylating) small subunit: antB; anthranilate 1,2-dioxygenase reductase component: antC.

[Further reactions]
4-Hydroxybenzoate => 4-Hydroxybenzoyl-CoA. ATP + 4-Hydroxybenzoate + CoA <=> AMP + Diphosphate + 4-Hydroxybenzoyl-CoA (R01300, EC 6.2.1.27). Catalysed by 4-hydroxybenzoate-CoA ligase: D1345_21875.
Benzoate => Benzoyl-CoA. ATP + Benzoate + CoA <=> AMP + Diphosphate + Benzoyl-CoA (R01422, EC 6.2.1.25). Catalysed by 4-hydroxybenzoate-CoA ligase: D1345_21875.
4-Hydroxyphenylglyoxylate => 4-Hydroxybenzaldehyde. 4-Hydroxyphenylglyoxylate <=> 4-Hydroxybenzaldehyde + CO2 (R02672, EC 4.1.1.7). Catalysed by benzoylformate decarboxylase: D1345_06205.
alpha-Oxo-benzeneacetic acid => Benzaldehyde. alpha-Oxo-benzeneacetic acid <=> Benzaldehyde + CO2 (R01764, EC 4.1.1.7). Catalysed by benzoylformate decarboxylase: D1345_06205.
Phenol => 4-Hydroxybenzoate. 4-Hydroxybenzoate <=> Phenol + CO2 (R01238, EC 4.1.1.61). Catalysed by flavin prenyltransferase: D1345_04290.
Crotonoyl-CoA => (S)-3-Hydroxybutanoyl-CoA. (S)-3-Hydroxybutanoyl-CoA <=> Crotonoyl-CoA + H2O (R03026, EC 4.2.1.17). Catalysed by enoyl-CoA hydratase: D1345_20080.
Benzamide => Benzoate. Benzamide + H2O <=> Benzoate + Ammonia (R05590, EC 3.5.1.4). Catalysed by amidase: D1345_12190.

The pathway described above: Aminobenzoate degradation - Chromobacterium rhizoryzae
KEGG pathway crz00627
Class: Metabolism > Xenobiotics biodegradation and metabolism

[Modules complete in this genome]
Anthranilate degradation, anthranilate => catechol (M00637)
